Organism: Effusibacillus dendaii. Proteins placed by automatic annotation (unreviewed entries).

Sub-pathway: D-fructose 6-phosphate from D-ribulose 5-phosphate and formaldehyde
Step 1 of 2: 3-hexulose-6-phosphate synthase (EC 4.1.2.43). Genes: hxlA (skT53_30650, A0A7I8DHH6)
  D-ribulose 5-phosphate + formaldehyde = D-arabino-hex-3-ulose 6-phosphate [RHEA:25201]

Pathway: formaldehyde assimilation via RuMP pathway (one-carbon metabolism) in Effusibacillus dendaii.
